Nitrogen metabolism - Pseudomonas vesperimontis
KEGG pathway pvq00910
Organism: Pseudomonas vesperimontis (Prokaryotes > Bacteria > other Gammaproteobacteria > Pseudomonas)
Genes are placed on KEGG's reference pathway by orthology. The organism may not use every step.
Only part of this genome's gene assignments is listed here.
Class: Metabolism > Energy metabolism

[Assimilatory nitrate reduction, nitrate => ammonia (module M00531, complete in this genome)]
(1) Nitrate => Nitrite. Reaction R00791 or R00794 or R00796 or R00798.
(2) Nitrite => Ammonia. Ammonia + 3 NAD+ + 2 H2O <=> Nitrite + 3 NADH + 3 H+ (R00787, EC 1.7.1.4). Catalysed by nitrite reductase [NAD(P)H] large subunit: nirB (WOB24_09905). Alternatively: Ammonia + 3 NADP+ + 2 H2O <=> Nitrite + 3 NADPH + 3 H+ (R00789, EC 1.7.1.4). Catalysed by nitrite reductase [NAD(P)H] large subunit: nirB.

[Further reactions]
L-Glutamate <=> Ammonia. L-Glutamate + NADP+ + H2O <=> 2-Oxoglutarate + Ammonia + NADPH + H+ (R00248, EC 1.4.1.13, 1.4.1.4). Catalysed by glutamate dehydrogenase (NADP+): gdhA (WOB24_05870); glutamate synthase (NADPH) large chain: gltB (WOB24_16045).
L-Glutamine => L-Glutamate. 2 L-Glutamate + NADP+ <=> L-Glutamine + 2-Oxoglutarate + NADPH + H+ (R00114, EC 1.4.1.13). Catalysed by glutamate synthase (NADPH) large chain: gltB.
Formamide => Ammonia + Formate. Formamide + H2O <=> Formate + Ammonia (R00524, EC 3.5.1.49). Catalysed by formamidase: fmdA (WOB24_14890).

[Modules complete in this genome]
Assimilatory nitrate reduction, nitrate => ammonia (M00531)
